Paracoccus fistulariae KCTC 22803

Carbohydrate-active enzymes of this genome, by CAZy family (locus or protein name [GenBank protein]).
Taxonomy ID: 658446
Lineage: cellular organisms; Bacteria; Pseudomonadati; Pseudomonadota; Alphaproteobacteria; Rhodobacterales; Paracoccaceae; Paracoccus
Glycoside Hydrolases (GH) in 22 proteins; GlycosylTransferases (GT) in 27 proteins; Carbohydrate Esterases (CE) in 3 proteins; Carbohydrate-Binding Modules (CBM) in 4 proteins

GH3
  JHX87_09725 (NagZ) [WCR05815.1]
  JHX87_04300 [WCR08050.1]
GH13
  JHX87_12560 [WCR06324.1]
  JHX87_16545 [WCR07046.1]
GH23
  JHX87_13575 [WCR06508.1]
  JHX87_10535 [WCR05959.1]
  JHX87_05290 [WCR08229.1]
  JHX87_01560 [WCR07566.1]
GH25
  JHX87_07515 [WCR08636.1]
GH36
  JHX87_16185 [WCR06983.1]
GH103
  JHX87_09360 [WCR09016.1]
GH105
  JHX87_06945 [WCR08545.1]
GH108
  JHX87_01765 [WCR07603.1]
GH144
  JHX87_04295 [WCR08049.1]
GH186
  JHX87_07600 [WCR08652.1]
  JHX87_11645 [WCR06149.1]
GHnc
  JHX87_01465 [WCR07550.1]
  JHX87_02270 [WCR07691.1]
  JHX87_02830 [WCR07785.1]
  JHX87_11440 [WCR06112.1]
GT2
  JHX87_07420 [WCR08620.1]
  JHX87_13280 [WCR06455.1]
  JHX87_12345 [WCR06281.1]
  JHX87_12355 [WCR06283.1]
  JHX87_07605 (MdoH) [WCR08653.1]
  JHX87_18110 [WCR09210.1]
GT4
  JHX87_18125 [WCR09139.1]
  JHX87_04530 [WCR08092.1]
  JHX87_12740 [WCR06356.1]
  JHX87_01915 [WCR07629.1]
GT5
  JHX87_16560 (GlgA) [WCR07049.1]
GT8
  JHX87_07530 [WCR08639.1]
GT14
  JHX87_09850 [WCR05837.1]
  JHX87_13040 [WCR06411.1]
GT19
  JHX87_02520 (LpxB) [WCR07731.1]
GT25
  JHX87_13210 [WCR06442.1]
GT26
  JHX87_03915 [WCR08953.1]
GT28
  JHX87_17375 (MurG) [WCR07196.1]
GT29
  JHX87_12745 [WCR06357.1]
GT30
  JHX87_07725 [WCR08676.1]
  JHX87_07570 [WCR08646.1]
GT51
  JHX87_14240 [WCR06625.1]
  JHX87_13685 (MtgA) [WCR06528.1]
  JHX87_01265 [WCR07512.1]
GT107+GT107
  JHX87_03385 [WCR07885.1]
GT119
  JHX87_14780 (RodA) [WCR06725.1]
  JHX87_17370 (FtsW) [WCR07195.1]
CE4
  JHX87_04050 (PuuE) [WCR08007.1]
CE9
  JHX87_09185 (NagA) [WCR05720.1]
CE11
  JHX87_17415 [WCR07203.1]
CBM48+GH13
  JHX87_16550 (GlgB) [WCR07047.1]
  JHX87_16565 (GlgX) [WCR07050.1]
CBM50
  JHX87_16455 (LysM) [WCR07030.1]
CBM50+CBM50
  JHX87_05115 [WCR08196.1]